# Klebsiella quasipneumoniae subsp. similipneumoniae 09A323

Carbohydrate-active enzymes of this genome, by CAZy family (locus or protein name [GenBank protein]).
Taxonomy ID: 1463164
Lineage: cellular organisms; Bacteria; Pseudomonadati; Pseudomonadota; Gammaproteobacteria; Enterobacterales; Enterobacteriaceae; Klebsiella; Klebsiella pneumoniae complex; Klebsiella quasipneumoniae
Glycoside Hydrolases (GH) in 70 proteins; GlycosylTransferases (GT) in 45 proteins; Polysaccharide Lyases (PL) in 1 proteins; Carbohydrate Esterases (CE) in 5 proteins; Carbohydrate-Binding Modules (CBM) in 12 proteins

GH1
  LGM26_19435 [UDC17426.1]
  LGM26_19520 [UDC17443.1]
  LGM26_13830 [UDC16432.1]
  LGM26_20790 (BglA) [UDC17675.1]
  LGM26_07755 [UDC19859.1]
  LGM26_17185 (AscB) [UDC17020.1]
  LGM26_18400 [UDC17246.1]
  LGM26_20365 [UDC17598.1]
GH2
  LGM26_25640 (LacZ) [UDC21013.1]
  LGM26_12215 [UDC20682.1]
  LGM26_21605 (EbgA) [UDC17824.1]
  LGM26_11040 [UDC20464.1]
GH3
  LGM26_17145 (BglX) [UDC17012.1]
  LGM26_09315 (NagZ) [UDC20151.1]
GH4
  LGM26_01675 [UDC18748.1]
  LGM26_10980 [UDC20454.1]
  LGM26_12575 [UDC16213.1]
  LGM26_24280 [UDC18322.1]
  LGM26_10615 [UDC20388.1]
  LGM26_24655 [UDC18389.1]
GH5+CBM35
  LGM26_19525 [UDC17444.1]
GH8
  LGM26_23665 [UDC18208.1]
  LGM26_23625 (BcsZ) [UDC18201.1]
GH13
  LGM26_23890 [UDC18248.1]
  LGM26_13220 [UDC16322.1]
  LGM26_16175 (AmyA) [UDC16845.1]
  LGM26_02355 (TreC) [UDC18872.1]
GH18
  LGM26_10440 [UDC20354.1]
GH19
  LGM26_09655 [UDC20215.1]
GH23
  LGM26_18665 (MltF) [UDC17295.1]
  LGM26_01395 [UDC18696.1]
  LGM26_03325 (SltY) [UDC19048.1]
  LGM26_21140 (MltC) [UDC20961.1]
  LGM26_15545 (EmtA) [UDC16734.1]
  LGM26_08710 [UDC20041.1]
GH23+CBM50+CBM50
  LGM26_04525 (MltD) [UDC19270.1]
GH24
  LGM26_08735 [UDC20046.1]
  LGM26_10010 [UDC20279.1]
GH31
  LGM26_07785 [UDC19864.1]
  LGM26_24290 (YicI) [UDC18324.1]
GH32
  LGM26_06020 [UDC19547.1]
  LGM26_20425 [UDC17609.1]
GH36
  LGM26_00205 [UDC18491.1]
GH37
  LGM26_15525 [UDC16730.1]
  LGM26_23565 [UDC18190.1]
GH42
  LGM26_05615 [UDC19474.1]
  LGM26_02185 [UDC18838.1]
GH43
  LGM26_03950 [UDC19170.1]
GH43+CBM91
  LGM26_02610 [UDC18919.1]
GH53
  LGM26_05610 [UDC19473.1]
GH63
  LGM26_21630 (YgjK) [UDC17829.1]
GH77
  LGM26_23125 (MalQ) [UDC18109.1]
GH78
  LGM26_13465 [UDC16366.1]
GH102
  LGM26_20000 (MltA) [UDC17533.1]
GH103
  LGM26_19335 (MltB) [UDC17408.1]
GH105
  LGM26_16010 [UDC16820.1]
GH127
  LGM26_23915 [UDC18253.1]
GH186
  LGM26_09110 (MdoG) [UDC20114.1]
  LGM26_13745 [UDC16416.1]
GHnc
  LGM26_10925 [UDC20444.1]
  LGM26_23885 [UDC18247.1]
  LGM26_26075 (fragment) [UDC21234.1]
  LGM26_25895 [UDC21059.1]
  LGM26_16445 [UDC16886.1]
  LGM26_09270 (YceG) [UDC20143.1]
GT2
  LGM26_16835 [UDC16955.1]
  LGM26_23635 (BcsA) [UDC20980.1]
  LGM26_01720 (PgaC) [UDC18757.1]
  LGM26_09115 (MdoH) [UDC20115.1]
  LGM26_24105 [UDC18289.1]
  LGM26_11070 [UDC20470.1]
  LGM26_23410 (ArnC) [UDC18161.1]
  LGM26_16815 [UDC16951.1]
  LGM26_24030 [UDC18274.1]
  LGM26_23685 (BcsA) [UDC18211.1]
  LGM26_24095 [UDC18287.1]
GT4
  LGM26_24085 [UDC18285.1]
  LGM26_16740 [UDC16938.1]
  LGM26_24090 [UDC18286.1]
  LGM26_16735 (WbdC) [UDC16937.1]
  LGM26_16820 [UDC16952.1]
GT4+GT4
  LGM26_16745 (WbdA) [UDC16939.1]
GT5
  LGM26_23165 (GlgA) [UDC18117.1]
GT9
  LGM26_24055 (RfaC) [UDC18279.1]
  LGM26_24080 (RfaQ) [UDC18284.1]
  LGM26_24070 [UDC18282.1]
  LGM26_24050 (RfaF) [UDC18278.1]
  LGM26_10285 [UDC20835.1]
GT19
  LGM26_04370 (LpxB) [UDC19248.1]
GT20
  LGM26_16025 (OtsA) [UDC16823.1]
GT26
  LGM26_00665 (RffM) [UDC18573.1]
GT28
  LGM26_03850 (MurG) [UDC19150.1]
GT30
  LGM26_24100 (WaaA) [UDC18288.1]
GT35
  LGM26_08775 [UDC20054.1]
  LGM26_23160 (GlgP) [UDC18116.1]
  LGM26_23130 (MalP) [UDC18110.1]
GT51
  LGM26_23030 (MrcA) [UDC18091.1]
  LGM26_18515 (PbpC) [UDC17267.1]
  LGM26_22280 (MtgA) [UDC17950.1]
  LGM26_04215 (MrcB) [UDC19218.1]
GT56
  LGM26_00655 [UDC18571.1]
GT73
  LGM26_24060 [UDC18280.1]
GT83
  LGM26_23395 (ArnT) [UDC18158.1]
GT119
  LGM26_03845 (FtsW) [UDC19149.1]
  LGM26_06830 (MrdB) [UDC19700.1]
GT120
  LGM26_00660 (WzyE) [UDC18572.1]
GT121
  LGM26_24065 [UDC18281.1]
GT122
  LGM26_16825 [UDC16953.1]
GTnc
  LGM26_09690 [UDC20824.1]
  LGM26_16830 [UDC16954.1]
PL22
  LGM26_20455 [UDC17615.1]
CE4
  LGM26_12970 (PuuE) (fragment) [UDC20865.1]
CE4+GH153
  LGM26_01725 (PgaB) [UDC18758.1]
CE8
  LGM26_07455 [UDC19801.1]
CE9
  LGM26_06990 (NagA) [UDC19723.1]
CE11
  LGM26_03880 (LpxC) [UDC19156.1]
CBM34+GH13
  LGM26_05165 (MalZ) [UDC19388.1]
CBM41+CBM48+GH13
  LGM26_04200 (PulA) [UDC19215.1]
CBM48+GH13
  LGM26_23180 (GlgB) [UDC18120.1]
  LGM26_23175 (GlgX) [UDC18119.1]
CBM50
  LGM26_19680 (NlpD) [UDC20946.1]
  LGM26_12685 (LysM) [UDC16228.1]
  LGM26_20720 [UDC17662.1]
  LGM26_15920 (MepM) [UDC16802.1]